Pathway: RNA degradation - Quercus lobata (valley oak)
KEGG pathway qlo03018
Organism: Quercus lobata (valley oak) (Eukaryotes > Plants > Eudicots > Beech family)
The steps and any description are KEGG's general ones. This genome's genes are matched to them by orthology.
Only part of this genome's gene assignments is listed here.
Class: Genetic Information Processing > Folding, sorting and degradation

The correct processing, quality control and turnover of cellular RNA molecules are critical to many aspects in the expression of genetic information. In eukaryotes, two major pathways of mRNA decay exist and both pathways are initiated by poly(A) shortening of the mRNA. In the 5' to 3' pathway, this is followed by decapping which then permits the 5' to 3' exonucleolytic degradation of transcripts. In the 3' to 5' pathway, the exosome, a large multisubunit complex, plays a key role. The exosome exists in archaeal cells, too. In bacteria, endoribonuclease E, a key enzyme involved in RNA decay and processing, organizes a protein complex called degradosome. RNase E or R interacts with the phosphate-dependent exoribonuclease polynucleotide phosphorylase, DEAD-box helicases, and additional factors in the RNA-degrading complex.

[Genes]
- PFK4 (115959997): ATP-dependent 6-phosphofructokinase 4, chloroplastic [K00850; EC 2.7.1.11]
- PFK6 (115971162): ATP-dependent 6-phosphofructokinase 3 [K00850; EC 2.7.1.11]
- 115975603: ATP-dependent 6-phosphofructokinase 3-like isoform X1 [K00850; EC 2.7.1.11]
- PFK2 (115988729): ATP-dependent 6-phosphofructokinase 2 [K00850; EC 2.7.1.11]
- 115989474: ATP-dependent 6-phosphofructokinase 7-like isoform X1 [K00850; EC 2.7.1.11]
- PFK5 (115995388): ATP-dependent 6-phosphofructokinase 5, chloroplastic [K00850; EC 2.7.1.11]
- RIF10 (115952785): polyribonucleotide nucleotidyltransferase 1, chloroplastic isoform X1 [K00962; EC 2.7.7.8]
- 115976621: polyribonucleotide nucleotidyltransferase 2, mitochondrial [K00962; EC 2.7.7.8]
- 115954450: poly(A)-specific ribonuclease PARN-like isoform X1 [K01148; EC 3.1.13.4]
- 115957573: poly(A)-specific ribonuclease PARN-like isoform X1 [K01148; EC 3.1.13.4]
- 115960668: poly(A)-specific ribonuclease PARN-like [K01148; EC 3.1.13.4]
- 115962141: uncharacterized CRM domain-containing protein At3g25440, chloroplastic-like [K01148; EC 3.1.13.4]
- 115992621: uncharacterized CRM domain-containing protein At3g25440, chloroplastic-like [K01148; EC 3.1.13.4]
- 115953299: enolase 1 [K01689; EC 4.2.1.11]
- ENO1 (115965505): enolase 1, chloroplastic [K01689; EC 4.2.1.11]
- 115971384: enolase-like [K01689; EC 4.2.1.11]
- ENOC (115985914): cytosolic enolase 3 [K01689; EC 4.2.1.11]
- 115955104: terminal nucleotidyltransferase 4B [K03514; EC 2.7.7.19]
- 115983919: uncharacterized protein LOC115983919 [K03654; EC 5.6.2.4]
- 115975105: exosome complex component RRP45 [K03678]
- 115950843: heat shock 70 kDa protein, mitochondrial-like [K04043]
- MTHSC70-2 (115968206): heat shock 70 kDa protein, mitochondrial [K04043]
- 115974787: heat shock 70 kDa protein, mitochondrial-like [K04043]
- 115952989: chaperonin 60 subunit beta 2, chloroplastic [K04077; EC 5.6.1.7]
- 115955615: chaperonin 60 subunit beta 2, chloroplastic isoform X1 [K04077; EC 5.6.1.7]
- 115968546: chaperonin 60 subunit alpha 2, chloroplastic-like isoform X1 [K04077; EC 5.6.1.7]
- 115968746: chaperonin 60 subunit alpha 2, chloroplastic-like isoform X1 [K04077; EC 5.6.1.7]
- 115978307: ruBisCO large subunit-binding protein subunit beta, chloroplastic [K04077; EC 5.6.1.7]
- 115981978: chaperonin 60 subunit beta 4, chloroplastic-like isoform X1 [K04077; EC 5.6.1.7]
- CPN60A (115982897): ruBisCO large subunit-binding protein subunit alpha [K04077; EC 5.6.1.7]
- 115988368: chaperonin CPN60-like 2, mitochondrial isoform X1 [K04077; EC 5.6.1.7]
- 115993734: chaperonin CPN60-2, mitochondrial-like [K04077; EC 5.6.1.7]
- 115995356: chaperonin CPN60-2, mitochondrial [K04077; EC 5.6.1.7]
- 115952223: uncharacterized protein LOC115952223 [K10643; EC 2.3.2.27]
- 115988727: uncharacterized protein LOC115988727 isoform X1 [K10643; EC 2.3.2.27]
- RRP41 (115969305): exosome complex component RRP41 [K11600]
- 115951177: CCR4-NOT transcription complex subunit 3 [K12580]
- EMB2763 (115994569): exosome complex exonuclease DIS3/RRP44 [K12585; EC 3.1.13.-]
- 115977643: exosome complex component RRP43 [K12586]
- RRP41L (115983204): exosome complex component MTR3 [K12587]
- 115974881: exosome complex component RRP42-like [K12589]
- 115972131: exosome complex component RRP46 [K12590]
- 115952661: exosome complex exonuclease RRP6 [K12591; EC 3.1.13.-]
- 115974840: exosome complex protein LRP1 [K12592]
- HEN2 (115969535): DExH-box ATP-dependent RNA helicase DExH10 [K12598; EC 5.6.2.6]
- MTR4 (115976313): DExH-box ATP-dependent RNA helicase DExH9 [K12598; EC 5.6.2.6]
- 115985420: DExH-box ATP-dependent RNA helicase DExH11 [K12599; EC 5.6.2.6]
- 115974736: superkiller protein 3 [K12600]
- VIP3 (115976069): WD repeat-containing protein 61 [K12602]
- 115952790: carbon catabolite repressor protein 4 homolog 1 [K12603; EC 3.1.13.4]
- 115971061: carbon catabolite repressor protein 4 homolog 1-like isoform X1 [K12603; EC 3.1.13.4]
- 115971062: carbon catabolite repressor protein 4 homolog 1-like isoform X1 [K12603; EC 3.1.13.4]
- 115972054: carbon catabolite repressor protein 4 homolog 4 [K12603; EC 3.1.13.4]
- 115986534: CCR4-NOT transcription complex subunit 1 [K12604]
- 115988166: CCR4-NOT transcription complex subunit 2 [K12605]
- 115977109: CCR4-NOT transcription complex subunit 10 [K12607]
- DCP2 (115957397): mRNA-decapping enzyme subunit 2 [K12613; EC 3.6.1.62]
- 115957714: DEAD-box ATP-dependent RNA helicase 8-like [K12614; EC 5.6.2.7]
- 115954774: enhancer of mRNA-decapping protein 4-like [K12616]
- XRN3 (115974474): 5'-3' exoribonuclease 2 [K12619; EC 3.1.13.-]
- 115985382: sm-like protein LSM1B [K12620]
- LSM2 (115971977): sm-like protein LSM2 [K12621]
- 115960380: sm-like protein LSM3A [K12622]
- LSM3B (115975037): sm-like protein LSM3B [K12622]
- 115970818: probable U6 snRNA-associated Sm-like protein LSm4 [K12623]
- 115971826: probable U6 snRNA-associated Sm-like protein LSm4 [K12623]
- 115978624: probable U6 snRNA-associated Sm-like protein LSm4 [K12623]
- 115959429: sm-like protein LSM5 [K12624]
- 115962102: sm-like protein LSM5 [K12624]
- 115951346: sm-like protein LSM36B [K12625]
- 115974791: sm-like protein LSM7 [K12626]
- 115977947: sm-like protein LSM7 [K12626]
- 115983163: sm-like protein LSM7 [K12626]
- 115963058: sm-like protein LSM8 [K12627]
- 115965470: sm-like protein LSM8 [K12627]
- 115968086: polyadenylate-binding protein 8-like [K13126]
- 115974153: polyadenylate-binding protein 2-like [K13126]
- 115952783: DExH-box ATP-dependent RNA helicase DExH1 isoform X1 [K14442; EC 5.6.2.6]
- 115955419: DExH-box ATP-dependent RNA helicase DExH6 isoform X1 [K14442; EC 5.6.2.6]
- 115962853: DExH-box ATP-dependent RNA helicase DExH3 isoform X1 [K14442; EC 5.6.2.6]
- 115974719: DExH-box ATP-dependent RNA helicase DExH5, mitochondrial isoform X1 [K14442; EC 5.6.2.6]
- ABO6 (115985511): DExH-box ATP-dependent RNA helicase DExH3 isoform X1 [K14442; EC 5.6.2.6]
